Organism: Woeseia oceani XK5, genome GCF_001677435.1 (Gammaproteobacteria); 1 of 2 orthologous groups of one pathway present.

- AsnB, Asparagine synthetase B (glutamine-hydrolyzing) (COG0367; EC 6.3.5.4): BA177_RS01500 (WP_068612116.1, 542 aa), BA177_RS06775 (WP_068614554.1, 670 aa), BA177_RS06870 (WP_082989937.1, 614 aa)
Not found in this genome: AsnA (COG2502)

Pathway or system: Asparagine biosynthesis.
